Drug ADME

Organism: Plasmodium falciparum
Source: Reactome R-PFA-9748784; GO: xenobiotic metabolic process (GO:0006805)

Inferred computationally, by protein orthology, from the curated human pathway; names of forms and residue numbers follow that pathway's proteins.

Child pathways:
- Ciprofloxacin ADME
- Ribavirin ADME
- Prednisone ADME
- APAP ADME
- Azathioprine ADME
- Atorvastatin ADME

References, PMID: 29724803, 3046441, 17630642

Participating genes (sub-pathways included) (16): ABCB6, ADA, GMPS, MAL7P1.110, NT1, PF3D7_0523000, PF3D7_0605600, PF3D7_0920800, PF3D7_1012400, PF3D7_1145500, PF3D7_1229100, PF3D7_1426500, PF3D7_1447900, PF3D7_1469400, Q8I2M1, Q8ID43